Urate degradation in Morus notabilis

Class: Purine metabolism. Proteins placed by automatic annotation (unreviewed entries).

Sub-pathway: (S)-allantoin from urate
Step 1 of 3: factor independent urate hydroxylase (EC 1.7.3.3). Genes: L484_012597 (W9QVV0)
  urate + O2 + H2O = 5-hydroxyisourate + H2O2 [RHEA:21368]

Not placed at a step:
Other members. Genes: L484_000570 (W9SFD2)
